Oxidoreductases: acting on the CH-OH group of donors (EC 1.1) in the metabolic network seed_Seed85962_1 of Helicobacter pylori (strain ATCC 700392 / 26695) (Campylobacter pylori)

- Glycolate:oxygen 2-oxidoreductase (rxn00333): glycolate + O2 => glyoxylate + H2O2 [cytoplasm]. Genes: peg.504. EC 1.1.3.15
- L-homoserine:NADP+ oxidoreductase (rxn01302): NADP(+) + L-homoserine <=> NADPH + H(+) + L-aspartate 4-semialdehyde [cytoplasm]. Genes: peg.813. EC 1.1.1.3
- L-Homoserine:NAD+ oxidoreductase (rxn01301): NADH + H(+) + L-aspartate 4-semialdehyde <=> NAD(+) + L-homoserine [cytoplasm]. Genes: peg.813. EC 1.1.1.3
- (R)-2,3-Dihydroxy-3-methylbutanoate:NADP+ oxidoreductase (isomerizing) (rxn03068): NADP(+) + (2R)-2,3-dihydroxy-3-methylbutanoate <=> NADPH + 3-hydroxy-3-methyl-2-oxobutanoate + H(+) [cytoplasm]. Genes: peg.326. EC 1.1.1.86
- R01652 (rxn01208): (2S)-2-isopropyl-3-oxosuccinate + H(+) => CO2 + 4-methyl-2-oxopentanoate [cytoplasm]. EC 1.1.1.85
- 3-Phospho-D-glycerate:NAD+ 2-oxidoreductase (rxn01101): NADH + H(+) + 3-phosphooxypyruvate <=> NAD(+) + (2R)-3-phosphoglycerate [cytoplasm]. Genes: peg.393. EC 1.1.1.95
- Shikimate:NADP+ 3-oxidoreductase (rxn01740): NADP(+) + shikimate <=> NADPH + H(+) + 3-dehydroshikimate [cytoplasm]. Genes: peg.1237. EC 1.1.1.25
- oxalosuccinate carboxy-lyase (2-oxoglutarate-forming) (rxn00199): (S)-oxalosuccinate + H(+) => 2-oxoglutarate + CO2 [cytoplasm]. Genes: peg.27. EC 1.1.1.42
- NAD-dependent threonine 4-phosphate dehydrogenase (rxn03951): NADH + (2S)-2-amino-3-oxo-4-(phosphonatooxy)butanoate(3-) + 2 H(+) <=> NAD(+) + 4-(phosphooxy)-L-threonine [cytoplasm]. Genes: peg.1569. EC 1.1.1.262
- R07406 (rxn05116): (2S)-2-amino-3-oxo-4-(phosphonatooxy)butanoate(3-) + 2 H(+) => 3-amino-2-oxopropyl phosphate + CO2 [cytoplasm]. EC 1.1.1.262
- 4-methyl-3-oxo-hexanoyl-ACP:NADP+ oxidoreductase (rxn05360): 4-methyl-3-hydroxy-hexanoyl-ACP + NADP(+) <=> 4-methyl-3-oxo-hexanoyl-ACP + NADPH [cytoplasm]. Genes: peg.1001 or peg.554. EC 1.1.1.0
- 6-methyl-3-oxo-octanoyl-ACP:NADP+ oxidoreductase (rxn05364): 6-methyl-3-hydroxy-octanoyl-ACP + NADP(+) <=> 6-methyl-3-oxo-octanoyl-ACP + NADPH [cytoplasm]. Genes: peg.1001 or peg.554. EC 1.1.1.0
- 8-methyl-3-oxo-decanoyl-ACP:NADP+ oxidoreductase (rxn05368): 8-methyl-3-hydroxy-decanoyl-ACP + NADP(+) <=> 8-methyl-3-oxo-decanoyl-ACP + NADPH [cytoplasm]. Genes: peg.1001 or peg.554. EC 1.1.1.0
- 10-methyl-3-oxo-dodecanoyl-ACP:NADP+ oxidoreductase (rxn05372): NADP(+) + 10-methyl-3-hydroxy-dodecanoyl-ACP <=> NADPH + 10-methyl-3-oxo-dodecanoyl-ACP [cytoplasm]. Genes: peg.1001 or peg.554. EC 1.1.1.0
- 12-methyl-3-oxo-tetra-decanoyl-ACP:NADP+ oxidoreductase (rxn05376): NADP(+) + 12-methyl-3-hydroxy-tetra-decanoyl-ACP <=> NADPH + 12-methyl-3-oxo-tetra-decanoyl-ACP [cytoplasm]. Genes: peg.1001 or peg.554. EC 1.1.1.0
- 14-methyl-3-oxo-hexa-decanoyl-ACP:NADP+ oxidoreductase (rxn05380): NADP(+) + 14-methyl-3-hydroxy-hexa-decanoyl-ACP <=> NADPH + 14-methyl-3-oxo-hexa-decanoyl-ACP [cytoplasm]. Genes: peg.1001 or peg.554. EC 1.1.1.0
- 5-methyl-3-oxo-hexanoyl-ACP:NADP+ oxidoreductase (rxn05385): 5-methyl-3-hydroxy-hexanoyl-ACP + NADP(+) <=> 5-methyl-3-oxo-hexanoyl-ACP + NADPH [cytoplasm]. Genes: peg.1001 or peg.554. EC 1.1.1.0
- 7-methyl-3-oxo-octanoyl-ACP:NADP+ oxidoreductase (rxn05389): 7-methyl-3-hydroxy-octanoyl-ACP + NADP(+) <=> 7-methyl-3-oxo-octanoyl-ACP + NADPH [cytoplasm]. Genes: peg.1001 or peg.554. EC 1.1.1.0
- 9-methyl-3-oxo-decanoyl-ACP:NADP+ oxidoreductase (rxn05393): 9-methyl-3-hydroxy-decanoyl-ACP + NADP(+) <=> 9-methyl-3-oxo-decanoyl-ACP + NADPH [cytoplasm]. Genes: peg.1001 or peg.554. EC 1.1.1.0
- 11-methyl-3-oxo-dodecanoyl-ACP:NADP+ oxidoreductase (rxn05397): NADP(+) + 11-methyl-3-hydroxy-dodecanoyl-ACP <=> NADPH + 11-methyl-3-oxo-dodecanoyl-ACP [cytoplasm]. Genes: peg.1001 or peg.554. EC 1.1.1.0
- 13-methyl-3-oxo-tetra-decanoyl-ACP:NADP+ oxidoreductase (rxn05401): NADP(+) + 13-methyl-3-hydroxy-tetra-decanoyl-ACP <=> NADPH + 13-methyl-3-oxo-tetra-decanoyl-ACP [cytoplasm]. Genes: peg.1001 or peg.554. EC 1.1.1.0
- 15-methyl-3-oxo-hexa-decanoyl-ACP:NADP+ oxidoreductase (rxn05405): NADP(+) + 15-methyl-3-hydroxy-hexa-decanoyl-ACP <=> NADPH + 15-methyl-3-oxo-hexa-decanoyl-ACP [cytoplasm]. Genes: peg.1001 or peg.554. EC 1.1.1.0
- 4-methyl-3-oxo-pentanoyl-ACP:NADP+ oxidoreductase (rxn05410): 4-methyl-3-hydroxy-pentanoyl-ACP + NADP(+) <=> 4-methyl-3-oxo-pentanoyl-ACP + NADPH [cytoplasm]. Genes: peg.1001 or peg.554. EC 1.1.1.0
- 6-methyl-3-oxo-heptanoyl-ACP:NADP+ oxidoreductase (rxn05414): 6-methyl-3-hydroxy-heptanoyl-ACP + NADP(+) <=> 6-methyl-3-oxo-heptanoyl-ACP + NADPH [cytoplasm]. Genes: peg.1001 or peg.554. EC 1.1.1.0
- 8-methyl-3-oxo-nonanoyl-ACP:NADP+ oxidoreductase (rxn05418): 8-methyl-3-hydroxy-nonanoyl-ACP + NADP(+) <=> 8-methyl-3-oxo-nonanoyl-ACP + NADPH [cytoplasm]. Genes: peg.1001 or peg.554. EC 1.1.1.0
- 10-methyl-3-oxo-undecanoyl-ACP:NADP+ oxidoreductase (rxn05422): NADP(+) + 10-methyl-3-hydroxy-undecanoyl-ACP <=> NADPH + 10-methyl-3-oxo-undecanoyl-ACP [cytoplasm]. Genes: peg.1001 or peg.554. EC 1.1.1.0
- 12-methyl-3-oxo-tridecanoyl-ACP:NADP+ oxidoreductase (rxn05426): NADP(+) + 12-methyl-3-hydroxy-tridecanoyl-ACP <=> NADPH + 12-methyl-3-oxo-tridecanoyl-ACP [cytoplasm]. Genes: peg.1001 or peg.554. EC 1.1.1.0
- 14-methyl-3-oxo-pentadecanoyl-ACP:NADP+ oxidoreductase (rxn05430): NADP(+) + 14-methyl-3-hydroxy-pentadecanoyl-ACP <=> NADPH + 14-methyl-3-oxo-pentadecanoyl-ACP [cytoplasm]. Genes: peg.1001 or peg.554. EC 1.1.1.0
- 3-Hydroxyoctodecanoyl-ACP:NADP+ oxidoreductase (rxn05461): 3-Hydroxyoctodecanoyl-ACP + NADP(+) <=> 3-Oxooctodecanoyl-ACP + NADPH [cytoplasm]. Genes: peg.1001 or peg.554. EC 1.1.1.0
- dTDP-6-deoxy-L-mannose:NADP+ 4-oxidoreductase (rxn02003): dTDP-4-dehydro-beta-L-rhamnose + NADPH + H(+) <=> dTDP-beta-L-rhamnose + NADP(+) [cytoplasm]. EC 1.1.1.133
- 1-Deoxy-D-xylulose-5-phosphate isomeroreductase (rxn03958): NADP(+) + 2-C-methyl-D-erythritol 4-phosphate <=> NADPH + H(+) + 1-deoxy-D-xylulose 5-phosphate [cytoplasm]. Genes: peg.212. EC 1.1.1.267
- 2,3-Dihydroxy-3-methylbutanoate:NADP+ oxidoreductase (isomerizing) (rxn02186): (2S)-2-acetolactate + NADPH + H(+) <=> NADP(+) + (2R)-2,3-dihydroxy-3-methylbutanoate [cytoplasm]. Genes: peg.326. EC 1.1.1.86
- IMP:NAD+ oxidoreductase (rxn00834): IMP + NAD(+) + H2O <=> XMP + NADH + H(+) [cytoplasm]. Genes: peg.820. EC 1.1.1.205
- (R)-2,3-Dihydroxy-3-methylpentanoate:NADP+ oxidoreductase (isomerizing) (rxn03435): (R)-3-hydroxy-3-methyl-2-oxopentanoate + NADPH + H(+) <=> (2R,3R)-2,3-dihydroxy-3-methylpentanoate + NADP(+) [cytoplasm]. Genes: peg.326. EC 1.1.1.86
- 2-Acetolactate methylmutase (rxn02187): (2S)-2-acetolactate <=> 3-hydroxy-3-methyl-2-oxobutanoate [cytoplasm]. Genes: peg.326. EC 1.1.1.86, 5.4.99.3
- beta-D-Glucose-6-phosphate:NADP+ 1-oxoreductase (rxn01975): 6-phospho-D-glucono-1,5-lactone + NADPH + H(+) <=> beta-D-glucose 6-phosphate + NADP(+) [cytoplasm]. Genes: peg.1088. EC 1.1.1.49
- Isocitrate:NADP+ oxidoreductase (rxn01387): (S)-oxalosuccinate + NADPH + H(+) <=> NADP(+) + isocitrate(3-) [cytoplasm]. Genes: peg.27. EC 1.1.1.42
- (S)-2-Aceto-2-hydroxybutanoate:NADP+ oxidoreductase (isomerizing) (rxn03436): (R)-3-hydroxy-3-methyl-2-oxopentanoate <=> (S)-2-ethyl-2-hydroxy-3-oxobutanoate [cytoplasm]. Genes: peg.326. EC 1.1.1.86, 5.4.99.3
- (S)-Malate:(acceptor) oxidoreductase (rxn00935): FADH2 + 2 H(+) + oxaloacetate <=> FAD + (S)-malate [cytoplasm]. Genes: peg.84. EC 1.1.5.4
- FAD-dependent malate dehydrogenase (rxn08900): (S)-malate + ubiquinone-8 <=> ubiquinol-8 + oxaloacetate [cytoplasm]. Genes: peg.84. EC 1.1.5.4
- Malate dehydrogenase (menaquinone 8 as acceptor) (rxn08901): (S)-malate + menaquinone-8 => menaquinol-8 + oxaloacetate [cytoplasm]. Genes: peg.84. EC 1.1.99.16
- D-glucose-6-phosphate:NADP+ 1-oxidoreductase (rxn00604): 6-phospho-D-glucono-1,5-lactone + NADPH + H(+) <=> D-glucose 6-phosphate + NADP(+) [cytoplasm]. Genes: peg.1088. EC 1.1.1.49
- 5-amino-6-(5-phosphoribitylamino)uracil:NADP+ 1'-oxidoreductase (rxn02474): 5-Amino-6--5-phosphoribitylaminouracil + NADP(+) <=> 5-Amino-6--5-phosphoribosylaminouracil + NADPH + H(+) [cytoplasm]. Genes: peg.1492. EC 1.1.1.193
- sn-Glycerol-3-phosphate:NAD+ 2-oxidoreductase (rxn00611): NADH + H(+) + dihydroxyacetone phosphate <=> NAD(+) + sn-glycerol 3-phosphate [cytoplasm]. Genes: peg.950. EC 1.1.1.94, 1.1.1.8
- R03758 (rxn02666): (2S)-2-amino-3-oxobutanoate + H(+) => aminoacetone + CO2 [cytoplasm]. EC 1.1.1.381
- (R)-Pantoate:NADP+ 2-oxidoreductase (rxn01790): NADP(+) + (R)-pantoate <=> NADPH + H(+) + 2-dehydropantoate [cytoplasm]. Genes: peg.326. EC 1.1.1.169, 1.1.1.86
- sn-Glycerol-3-phosphate:NADP+ 2-oxidoreductase (rxn00612): NADP(+) + sn-glycerol 3-phosphate <=> NADPH + H(+) + dihydroxyacetone phosphate [cytoplasm]. Genes: peg.950. EC 1.1.1.94
